Maturity onset diabetes of the young - Miniopterus natalensis (Natal long-fingered bat)
KEGG pathway mna04950
Organism: Miniopterus natalensis (Natal long-fingered bat) (Eukaryotes > Animals > Mammals > Chiroptera)
Derived from the reference map by orthology, which does not show that the pathway is active here.
Class: Human Diseases > Endocrine and metabolic disease

About 2-5% of type II diabetic patients suffer from a monogenic disease with autosomal dominant inheritance. This monogenic form of type II diabetes is called maturity onset diabetes of the young (MODY). We now know that MODY is caused by heterozygous mutations in at least five genes encoding transcription factors: HNF4alpha (MODY1), HNF1alpha (MODY3), PDX1 (MODY4), HNF1beta (MODY5) and NEUROD1 (MODY6). MODY2, which is so far the only subtype not related to a transcription factor, is caused by mutations in the glucokinase gene. Mutations of MODY transcription factor genes lead to abnormal expression of genes involved in pancreatic islet development and metabolism.

## Interactions and regulation (reference wiring, genes placed by orthology)
HHEX acts indirectly on PDX1.
PDX1 induces expression of NR5A2.
MNX1 acts indirectly on PDX1.
ONECUT1 induces expression of PDX1.
ONECUT1 induces expression of HNF1B and NEUROG3.
NEUROG3 induces expression of NKX2-2, PAX6, PAX4 and NEUROD1.
HES1 inhibits NEUROG3.
MAFA induces expression of PDX1.
PDX1 induces expression of HNF4A.
HNF4A induces expression of PKLR and SLC2A2.
PAX6 induces expression of PDX1 and GCK.
HNF1A induces expression of HNF4A, HNF4G and FOXA3.
NKX2-2 induces expression of GCK.
NEUROD1 induces expression of GCK.

## Genes
HHEX (107543252): hematopoietically-expressed homeobox protein HHEX [K08024]
MNX1 (107524912): motor neuron and pancreas homeobox protein 1 [K08025]
ONECUT1 (107546555): hepatocyte nuclear factor 6 [K08026]
PDX1 (107534356): pancreas/duodenum homeobox protein 1 [K07594]
NR5A2 (107535998): nuclear receptor subfamily 5 group A member 2 [K08027]
NEUROG3 (107526077): neurogenin-3 [K08028]
NKX2-2 (107536307): homeobox protein Nkx-2.2 [K08029]
PAX6 (107531928): paired box protein Pax-6 isoform X1 [K08031]
PAX4 (107537333): paired box protein Pax-4 [K08032]
NEUROD1 (107524057): neurogenic differentiation factor 1 [K08033]
RFX6 (107526308): DNA-binding protein RFX6 [K19521]
HES1 (107527413): transcription factor HES-1 [K06054]
HNF1B (107535310): hepatocyte nuclear factor 1-beta isoform X1 [K08034]
MAFA (107542739): transcription factor MafA [K07595]
HNF4A (107542098): hepatocyte nuclear factor 4-alpha isoform X1 [K07292]
HNF1A (107528491): hepatocyte nuclear factor 1-alpha isoform X1 [K08036]
HNF4G (107539582): hepatocyte nuclear factor 4-gamma isoform X1 [K08037]
FOXA3 (107536773): hepatocyte nuclear factor 3-gamma [K08038]
PKLR (107543786): pyruvate kinase PKLR [K12406; EC 2.7.1.40]
SLC2A2 (107529525): solute carrier family 2, facilitated glucose transporter member 2 [K07593]
GCK (107542054): glucokinase [K12407; EC 2.7.1.2]
BHLHA15 (107533902): class A basic helix-loop-helix protein 15 [K08040]

## Related pathways
Insulin signaling pathway; Type II diabetes mellitus
